Organism: Brenthis ino. Proteins placed by automatic annotation (unreviewed entries).

Member: deoxyhypusine monooxygenase (EC 1.14.99.29). Genes: BINO364_LOCUS5838 (A0A8J9YAR4)
  [eIF5A protein]-deoxyhypusine + AH2 + O2 = [eIF5A protein]-hypusine + A + H2O [RHEA:14101]

Pathway: eIF5A hypusination (protein modification) in Brenthis ino.
